Protein neddylation in Thinocorus orbignyianus

Class: Protein modification. Proteins placed by automatic annotation (unreviewed entries).

Other members. Genes: Uba3 (THIORB_R11779, A0A7L1X9H4), Nae1 (THIORB_R04081, A0A7L1XTE4)
